Organism: Xylaria flabelliformis. Proteins placed by automatic annotation (unreviewed entries).

Member: deoxyhypusine monooxygenase (EC 1.14.99.29). Genes: LIA1 (FHL15_005943, A0A553HYS5)
  [eIF5A protein]-deoxyhypusine + AH2 + O2 = [eIF5A protein]-hypusine + A + H2O [RHEA:14101]

Pathway: eIF5A hypusination (protein modification) in Xylaria flabelliformis.
